Organism: Paraburkholderia rhizosphaerae. Proteins placed by automatic annotation (unreviewed entries).

Member: preQ1 synthase (EC 1.7.1.13). Genes: queF (BX592_103202, A0A4R8M270)
  7-aminomethyl-7-carbaguanine + 2 NADP(+) = 7-cyano-7-carbaguanine + 2 NADPH + 3 H(+) [RHEA:13409]
Member: tRNA-guanosine(34) preQ1 transglycosylase (EC 2.4.2.29). Genes: tgt (BX592_109164, A0A4R8LRY1)
  7-aminomethyl-7-carbaguanine + guanosine(34) in tRNA = 7-aminomethyl-7-carbaguanosine(34) in tRNA + guanine [RHEA:24104]
Member: S-adenosylmethionine:tRNA ribosyltransferase-isomerase (EC 2.4.99.17). Genes: queA (BX592_109165, A0A4R8LRY7)
  7-aminomethyl-7-carbaguanosine(34) in tRNA + S-adenosyl-L-methionine = epoxyqueuosine(34) in tRNA + adenine + L-methionine + 2 H(+) [RHEA:32155]
Member: epoxyqueuosine reductase (EC 1.17.99.6). Genes: queG (BX592_10335, A0A4V3HFI3)
  epoxyqueuosine(34) in tRNA + AH2 = queuosine(34) in tRNA + A + H2O [RHEA:32159]

Pathway: tRNA-queuosine biosynthesis (trna modification) in Paraburkholderia rhizosphaerae.
